Hydrogen sulfide biosynthesis in Candidatus Thiomargarita nelsonii

Class: Sulfur metabolism. Proteins placed by automatic annotation (unreviewed entries).

Sub-pathway: sulfite from sulfate
Step 1 of 3: sulfate adenylyltransferase (EC 2.7.7.4). Genes: sat (PN36_19985, A0A0A6PMJ7)
  sulfate + ATP + H(+) = adenosine 5'-phosphosulfate + diphosphate [RHEA:18133]
Step 2 of 3: adenylyl-sulfate kinase (EC 2.7.1.25). Genes: THIOM_001126 (A0A176S556)
  adenosine 5'-phosphosulfate + ATP = 3'-phosphoadenylyl sulfate + ADP + H(+) [RHEA:24152]
